# Solute transport > primary active transport > ABC superfamily > ABC1 family

Organism: Physcomitrium patens
Source: MapMan bin assignment (MapMan store resource 542)

Solute transport > primary active transport > ABC superfamily > ABC1 family > subfamily ABCB transporter (25):
- pp3c6_7260v3.1
- pp3c11_26620v3.1
- pp3c24_8380v3.1
- pp3c1_34680v3.1
- pp3c1_7210v3.1
- pp3c2_13930v3.1
- pp3c14_15017v3.1
- pp3c6_20190v3.1
- pp3c21_243v3.1
- pp3c1_7215v3.1
- pp3c9_13390v3.1
- pp3c1_32090v3.1
- pp3c14_15010v3.1
- pp3c21_18190v3.1
- pp3c8_6290v3.1
- pp3c4_5170v3.1
- pp3c14_2470v3.1
- pp3c1_31680v3.1
- pp3c16_7170v3.1
- pp3c12_11230v3.1
- pp3c3_5680v3.1
- pp3c2_36840v3.1
- pp3c21_230v3.1
- pp3c17_16450v3.1
- pp3c19_4510v3.1

Solute transport > primary active transport > ABC superfamily > ABC1 family > subfamily ABCC transporter (15):
- pp3c13_19960v3.1
- pp3c16_8800v3.1
- pp3c15_19920v3.1
- pp3c21_19700v3.1
- pp3c1_20660v3.1
- pp3c10_6490v3.1
- pp3c1_27850v3.1
- pp3c17_10760v3.1
- pp3c4_10530v3.1
- pp3c12_12140v3.1
- pp3c13_18050v3.1
- pp3c7_2500v3.1
- pp3c22_9930v3.1
- pp3c21_7530v3.1
- pp3c8_18670v3.1

Solute transport > primary active transport > ABC superfamily > ABC1 family > subfamily ABCD transporter (7):
pp3c17_11810v3.1, pp3c27_1790v3.1, pp3c5_21800v3.1, pp3c6_11470v3.1, pp3c14_11150v3.1, pp3c2_10620v3.1, pp3c14_6330v3.1

Identifier: 24.1.3.1
Parent bin: Solute transport > primary active transport > ABC superfamily
Child terms with annotated genes: Solute transport > primary active transport > ABC superfamily > ABC1 family > subfamily ABCB transporter (25); Solute transport > primary active transport > ABC superfamily > ABC1 family > subfamily ABCC transporter (15); Solute transport > primary active transport > ABC superfamily > ABC1 family > subfamily ABCD transporter (7)
